# Nicotinate and nicotinamide metabolism - Cronobacter malonaticus LMG 23826
KEGG pathway cmj00760
Organism: Cronobacter malonaticus LMG 23826 (Prokaryotes > Bacteria > Enterobacteria > Cronobacter)
Projected from a reference pathway through KEGG orthologs, so not all of it need apply to this organism.
Class: Metabolism > Metabolism of cofactors and vitamins

## NAD biosynthesis, aspartate => quinolinate => NAD (module M00115, complete in this genome)
1) L-Aspartate => Iminoaspartate. L-Aspartate + Oxygen <=> Iminoaspartate + Hydrogen peroxide (R00481, EC 1.4.3.16). Catalysed by L-aspartate oxidase: AFK66_004395.
2) Iminoaspartate => Quinolinate. Quinolinate + 2 H2O + Orthophosphate <=> Iminoaspartate + Glycerone phosphate (R04292, EC 2.5.1.72). Catalysed by quinolinate synthase: AFK66_013455.
3) Quinolinate => Nicotinate D-ribonucleotide. Nicotinate D-ribonucleotide + Diphosphate + CO2 <=> Quinolinate + 5-Phospho-alpha-D-ribose 1-diphosphate (R03348, EC 2.4.2.19). Catalysed by nicotinate-nucleotide pyrophosphorylase (carboxylating): AFK66_015995.
4) Nicotinate D-ribonucleotide <=> Deamino-NAD+. ATP + Nicotinate D-ribonucleotide <=> Diphosphate + Deamino-NAD+ (R03005, EC 2.7.7.1, 2.7.7.18). Catalysed by nicotinate-nucleotide adenylyltransferase: AFK66_013885; HTH-type transcriptional regulator, transcriptional repressor of NAD biosynthesis genes: AFK66_016670.
5) Deamino-NAD+ => NAD+. ATP + Deamino-NAD+ + Ammonia <=> AMP + Diphosphate + NAD+ (R00189, EC 6.3.1.5). Catalysed by NAD+ synthase: nadE (AFK66_011230).

## Further reactions
  Succinate semialdehyde => Succinate. Succinate semialdehyde + NAD+ + H2O <=> Succinate + NADH + H+ (R00713, EC 1.2.1.16, 1.2.1.24). Catalysed by succinate-semialdehyde dehydrogenase / glutarate-semialdehyde dehydrogenase: gabD (AFK66_018130); succinate-semialdehyde dehydrogenase: AFK66_009605.
  Succinate semialdehyde => Succinate. Succinate semialdehyde + NADP+ + H2O <=> Succinate + NADPH + H+ (R00714, EC 1.2.1.16, 1.2.1.79). Catalysed by succinate-semialdehyde dehydrogenase / glutarate-semialdehyde dehydrogenase: gabD; succinate-semialdehyde dehydrogenase: AFK66_009605.
  Nicotinate D-ribonucleotide <=> Nicotinate. Nicotinate D-ribonucleotide + Diphosphate + ADP + Orthophosphate <=> Nicotinate + 5-Phospho-alpha-D-ribose 1-diphosphate + ATP + H2O + H+ (R01724, EC 6.3.4.21). Catalysed by nicotinate phosphoribosyltransferase: AFK66_012585.
  Nicotinate D-ribonucleotide => Nicotinate D-ribonucleoside. Nicotinate D-ribonucleotide + H2O <=> Nicotinate D-ribonucleoside + Orthophosphate (R03346, EC 3.1.3.5). Catalysed by 5'-nucleotidase: AFK66_013770; 5'/3'-nucleotidase: surE (AFK66_003860); 5'-nucleotidase / UDP-sugar diphosphatase: ushA (AFK66_014345).
  Nicotinate D-ribonucleoside <=> Nicotinate. Nicotinate D-ribonucleoside + Orthophosphate <=> Nicotinate + alpha-D-Ribose 1-phosphate + H+ (R02295, EC 2.4.2.1). Catalysed by purine-nucleoside phosphorylase: deoD (AFK66_016695).
  Deamino-NAD+ => Nicotinate D-ribonucleotide. Deamino-NAD+ + H2O <=> AMP + Nicotinate D-ribonucleotide (R03004, EC 3.6.1.22, 3.6.1.9). Catalysed by NAD+ diphosphatase: nudC (AFK66_018375); nucleoside triphosphate diphosphatase: mazG (AFK66_003745).
  Nicotinamide => Nicotinate. Nicotinamide + H2O <=> Nicotinate + Ammonia (R01268, EC 3.5.1.19). Catalysed by nicotinamidase/pyrazinamidase: AFK66_011320.
  NAD+ => Nicotinamide D-ribonucleotide. NAD+ + H2O <=> AMP + Nicotinamide D-ribonucleotide (R00103, EC 3.6.1.22, 3.6.1.9). Catalysed by NAD+ diphosphatase: nudC; nucleoside triphosphate diphosphatase: mazG.
  Nicotinamide D-ribonucleotide <=> NAD+. ATP + Nicotinamide D-ribonucleotide <=> Diphosphate + NAD+ (R00137, EC 2.7.7.1, 2.7.7.18). Catalysed by nicotinate-nucleotide adenylyltransferase: AFK66_013885; HTH-type transcriptional regulator, transcriptional repressor of NAD biosynthesis genes: AFK66_016670.
  NAD+ => NADP+. ATP + NAD+ <=> ADP + NADP+ (R00104, EC 2.7.1.23). Catalysed by NAD+ kinase: ppnK (AFK66_004190).
  NAD+ <=> NADP+. NADPH + NAD+ <=> NADP+ + NADH (R00112, EC 1.6.1.1). Catalysed by NAD(P) transhydrogenase: AFK66_018995.
  NAD+ => Nicotinamide. NAD+ + Histone N6-acetyl-L-lysine + H2O <=> Nicotinamide + Histone-L-lysine + O-Acetyl-ADP-ribose + H+ (R10633, EC 2.3.1.286). Catalysed by NAD-dependent protein deacetylase/lipoamidase: AFK66_011870.
  NAD+ => Nicotinamide. NAD+ + Protein N6-acetyl-L-lysine + H2O <=> Nicotinamide + Protein lysine + O-Acetyl-ADP-ribose + H+ (R10634, EC 2.3.1.286). Catalysed by NAD-dependent protein deacetylase/lipoamidase: AFK66_011870.
  NAD+ <=> NADP+. NADPH + NAD+ + H+ <=> NADP+ + NADH + H+ (R13176, EC 7.1.1.1). Catalysed by proton-translocating NAD(P)+ transhydrogenase subunit alpha: pntA (AFK66_010255); proton-translocating NAD(P)+ transhydrogenase subunit beta: pntB (AFK66_010250).
  Nicotinamide D-ribonucleotide <=> Nicotinamide. Nicotinamide D-ribonucleotide + Diphosphate <=> Nicotinamide + 5-Phospho-alpha-D-ribose 1-diphosphate (R01271, EC 2.4.2.12). Catalysed by nicotinamide phosphoribosyltransferase: AFK66_001590.
  Nicotinamide D-ribonucleotide => Nicotinate D-ribonucleotide. Nicotinamide D-ribonucleotide + H2O <=> Nicotinate D-ribonucleotide + Ammonia (R02322, EC 3.5.1.42). Catalysed by nicotinamide-nucleotide amidase: AFK66_003950.
  Nicotinamide D-ribonucleotide => Nicotinamide-beta-riboside. Nicotinamide D-ribonucleotide + H2O <=> Nicotinamide-beta-riboside + Orthophosphate (R02323, EC 3.1.3.5). Catalysed by 5'-nucleotidase: AFK66_013770; 5'/3'-nucleotidase: surE; 5'-nucleotidase / UDP-sugar diphosphatase: ushA.
  Nicotinamide-beta-riboside <=> Nicotinamide. Nicotinamide-beta-riboside + Orthophosphate <=> Nicotinamide + alpha-D-Ribose 1-phosphate (R02294, EC 2.4.2.1). Catalysed by purine-nucleoside phosphorylase: deoD.
  Nicotinamide-beta-riboside => Nicotinamide D-ribonucleotide. ATP + Nicotinamide-beta-riboside <=> ADP + Nicotinamide D-ribonucleotide (R02324, EC 2.7.1.22). Catalysed by HTH-type transcriptional regulator, transcriptional repressor of NAD biosynthesis genes: AFK66_016670.

## Modules complete in this genome
  NAD biosynthesis, aspartate => quinolinate => NAD (M00115)
